Organism: Lautropia dentalis. Proteins placed by automatic annotation (unreviewed entries).

Member: UDP-N-acetylglucosamine diphosphorylase (EC 2.7.7.23); glucosamine-1-phosphate N-acetyltransferase (EC 2.3.1.157). Genes: glmU (EHV23_11220, A0A426FML2)
  N-acetyl-alpha-D-glucosamine 1-phosphate + UTP + H(+) = UDP-N-acetyl-alpha-D-glucosamine + diphosphate [RHEA:13509]
  alpha-D-glucosamine 1-phosphate + acetyl-CoA = N-acetyl-alpha-D-glucosamine 1-phosphate + CoA + H(+) [RHEA:13725]
Member: UDP-3-O-(3-hydroxymyristoyl)glucosamine N-acyltransferase (EC 2.3.1.191). Genes: lpxD (EHV23_04575, A0A426FRY3)
  a UDP-3-O-[(3R)-3-hydroxyacyl]-alpha-D-glucosamine + a (3R)-hydroxyacyl-[ACP] = a UDP-2-N,3-O-bis[(3R)-3-hydroxyacyl]-alpha-D-glucosamine + holo-[ACP] + H(+) [RHEA:53836]
Member: lipid-A-disaccharide synthase (EC 2.4.1.182). Genes: lpxB (EHV23_04590, A0A3R8LS34)
  a lipid X + a UDP-2-N,3-O-bis[(3R)-3-hydroxyacyl]-alpha-D-glucosamine = a lipid A disaccharide + UDP + H(+) [RHEA:67828]

Pathway: LPS lipid A biosynthesis (bacterial outer membrane biogenesis) in Lautropia dentalis.
